MapMan bin: RNA processing > RNA surveillance > exosome complex > EXO9 core complex > component RRP46
Species: Tripterygium wilfordii
Database: MapMan bin assignment (PLAZA 5.0)
Identifier: 16.4.1.1.6
Parent bin: RNA processing > RNA surveillance > exosome complex > EXO9 core complex

Genes assigned to this bin (1):
- TWI32G0813
